# O-Antigen repeat unit biosynthesis - Kocuria marina subsp. indica
KEGG pathway kii00542
Organism: Kocuria marina subsp. indica (Prokaryotes > Bacteria > Actinomycetota > Kocuria)
Projected from a reference pathway through KEGG orthologs, so not all of it need apply to this organism.
Only part of this genome's gene assignments is listed here.
Class: Metabolism > Glycan biosynthesis and metabolism

Genes:
- KocCE7_04855: glycosyltransferase family 4 protein [K02851; EC 2.7.8.33, 2.7.8.35]
